ADGRL3: predicted functional interactions
Reactome functional interaction network. Organism: Homo sapiens.

ADGRL3 has a predicted functional interaction (classifier score) with FLRT3 (0.91).